# Starch and sucrose metabolism - Carya illinoinensis (pecan)
KEGG pathway cill00500
Organism: Carya illinoinensis (pecan) (Eukaryotes > Plants > Eudicots > Walnut family)
Projected from a reference pathway through KEGG orthologs, so not all of it need apply to this organism.
Class: Metabolism > Carbohydrate metabolism

[Glycogen biosynthesis, glucose-1P => glycogen/starch (module M00854, complete in this genome)]
1) D-Glucose 1-phosphate => UDP-glucose. UTP + D-Glucose 1-phosphate <=> Diphosphate + UDP-glucose (R00289, EC 2.7.7.9). Catalysed by UTP--glucose-1-phosphate uridylyltransferase: 122300113, 122302954, 122307728.
2) UDP-glucose => Amylose. UDP-glucose + Amylose <=> UDP + Amylose (R00292, EC 2.4.1.242). Catalysed by granule-bound starch synthase: 122311931, 122282708, 122289758.
3) From the substrate of step 1: D-Glucose 1-phosphate => ADP-glucose. ATP + D-Glucose 1-phosphate <=> Diphosphate + ADP-glucose (R00948, EC 2.7.7.27). Catalysed by glucose-1-phosphate adenylyltransferase: 122278862, 122312465, 122315841, 122306169, 122318540, 122274776, 122309358.
4) ADP-glucose => Amylose. ADP-glucose + Amylose <=> ADP + Amylose (R02421, EC 2.4.1.21, 2.4.1.242). Catalysed by starch synthase: 122279009, 122313445, 122302449, 122319304, 122307332, 122275440; granule-bound starch synthase: 122311931, 122282708, 122289758.
5) Amylose <=> Starch (R02110, EC 2.4.1.18). Catalysed by 1,4-alpha-glucan branching enzyme: 122279710, 122315999, 122282617, 122275126.

[Glycogen degradation, glycogen => glucose-6P (module M00855, partly present)]
1) Starch => D-Glucose 1-phosphate. Starch + Orthophosphate <=> Amylose + D-Glucose 1-phosphate (R02111, EC 2.4.1.1). Catalysed by glycogen phosphorylase: 122303085, 122291553, 122293386; 4-alpha-glucanotransferase: 122276457, 122307708.
2) D-Glucose 1-phosphate <=> D-Glucose 6-phosphate (R08639, EC 5.4.2.2). Catalysed by phosphoglucomutase: 122303178, 122309175.

[Further reactions]
* Starch => Maltodextrin. Starch + n H2O <=> (n+1) Maltodextrin (R11261, EC 3.2.1.68). Catalysed by isoamylase: 122295742, 122296320, 122318793.
* D-Glucose => D-Glucose 6-phosphate. ATP + D-Glucose <=> ADP + D-Glucose 6-phosphate (R00299, EC 2.7.1.1). Catalysed by hexokinase: 122317285, 122304481, 122292353, 122308130, 122293395.
* alpha,alpha-Trehalose => D-Glucose. alpha,alpha-Trehalose + H2O <=> 2 D-Glucose (R00010, EC 3.2.1.28). Catalysed by alpha,alpha-trehalase: 122281455, 122289692.
* D-Glucose 6-phosphate <=> D-Fructose 6-phosphate (R00771, EC 5.3.1.9). Catalysed by glucose-6-phosphate isomerase: 122295435, 122315907.
* UDP-glucose + D-Glucose 6-phosphate => alpha,alpha'-Trehalose 6-phosphate. UDP-glucose + alpha-D-Glucose 6-phosphate <=> UDP + alpha,alpha'-Trehalose 6-phosphate (R02737, EC 2.4.1.15). Catalysed by trehalose 6-phosphate synthase/phosphatase: 122309680, 122309799, 122278918, 122313089, 122280504, 122281112, 122315188, 122281313, 122289714, 122275258, 122275402.
* alpha,alpha'-Trehalose 6-phosphate => alpha,alpha-Trehalose. alpha,alpha'-Trehalose 6-phosphate + H2O <=> alpha,alpha-Trehalose + Orthophosphate (R02778, EC 3.1.3.12). Catalysed by trehalose 6-phosphate phosphatase: isoform, 122281482, 122303603, 122289927, 122306852, 122319175, 122307768, 122307848, 122308234; trehalose 6-phosphate synthase/phosphatase: 122309680, 122309799, 122278918, 122313089, 122280504, 122281112, 122315188, 122281313, 122289714, 122275258, 122275402.
* Cellobiose => D-Glucose. Cellobiose + H2O <=> 2 D-Glucose (R00306, EC 3.2.1.21). Catalysed by beta-glucosidase: 122279255, 122313343, 122313424, 122314318, 122282644, 122289846, 122290120, 122290749, 122290759, 122290760, 122319019, 122291242, 122291545, 122292455, 122292475, 122292501, 122292999, 122293817, 122294212, 122308980; beta-glucosidase: 122294561, 122294562, 122278879, 122279631, 122290764, 122291260, 122291522, 122291539, 122292476, 122292740, 122293211; beta-glucosidase: 122276460, 122297280.
* Cellulose => Cellodextrin. Cellulose + H2O <=> Cellulose + Cellodextrin (R11307, EC 3.2.1.4). Catalysed by endoglucanase: 122311022, 122279336, 122279338, 122314000, 122314840, 122281442, 122302341, 122289708, 122305254, 122307151, 122309125, 122309192.
* Cellodextrin => Cellobiose + D-Glucose. Cellodextrin + (n-2) H2O <=> (n-2) D-Glucose + Cellobiose (R02887, EC 3.2.1.21). Catalysed by beta-glucosidase: 122279255, 122313343, 122313424, 122314318, 122282644, 122289846, 122290120, 122290749, 122290759, 122290760, 122319019, 122291242, 122291545, 122292455, 122292475, 122292501, 122292999, 122293817, 122294212, 122308980; beta-glucosidase: 122294561, 122294562, 122278879, 122279631, 122290764, 122291260, 122291522, 122291539, 122292476, 122292740, 122293211; beta-glucosidase: 122276460, 122297280.
* Cellodextrin <=> Cellobiose (R11308, EC 3.2.1.4). Catalysed by endoglucanase: 122311022, 122279336, 122279338, 122314000, 122314840, 122281442, 122302341, 122289708, 122305254, 122307151, 122309125, 122309192.
* ADP-glucose => D-Glucose 1-phosphate. ADP-glucose + H2O <=> AMP + D-Glucose 1-phosphate (R00951, EC 3.6.1.21). Catalysed by ADP-sugar diphosphatase: 122281205.
* Starch <=> Dextrin + Maltose (R02112, EC 3.2.1.1, 3.2.1.2). Catalysed by alpha-amylase: 122309854, 122296410, 122313410, 122300316, 122300317, 122316019; beta-amylase: 122276171, 122309925, 122298776, 122300618, 122280919, 122281073, 122282956, 122288998, 122303848, 122303849, 122289555, 122289556, 122289558, 122290354.
* Maltose => D-Glucose. Maltose + H2O <=> 2 D-Glucose (R00028, EC 3.2.1.20). Catalysed by alpha-glucosidase: 122275495, 122275496.
* Maltose => D-Glucose + Amylose. Amylose + n D-Glucose <=> n Maltose (R05196, EC 2.4.1.25). Catalysed by 4-alpha-glucanotransferase: 122276457, 122307708.
* Maltodextrin => Maltose. Maltodextrin + H2O <=> Maltose (R11262, EC 3.2.1.1, 3.2.1.2). Catalysed by alpha-amylase: 122309854, 122296410, 122313410, 122300316, 122300317, 122316019; beta-amylase: 122276171, 122309925, 122298776, 122300618, 122280919, 122281073, 122282956, 122288998, 122303848, 122303849, 122289555, 122289556, 122289558, 122290354.
* UDP-glucose => D-Glucose 1-phosphate. UDP-glucose + H2O <=> UMP + D-Glucose 1-phosphate (R00287, EC 3.6.1.9). Catalysed by ectonucleotide pyrophosphatase/phosphodiesterase family member 1/3: 122304374.
* UDP-glucose => Sucrose 6'-phosphate. UDP-glucose + D-Fructose 6-phosphate <=> UDP + Sucrose 6'-phosphate (R00766, EC 2.4.1.14). Catalysed by sucrose-phosphate synthase: 122302330, 122315972, 122305185, 122319038, 122308421.
* Sucrose 6'-phosphate => Sucrose. Sucrose 6'-phosphate + H2O <=> Sucrose + Orthophosphate (R00805, EC 3.1.3.24). Catalysed by sucrose-6-phosphatase: 122279804, 122293915.
* Sucrose => D-Glucose + D-Fructose. Sucrose + H2O <=> D-Fructose + D-Glucose (R00801, EC 3.2.1.20, 3.2.1.26). Catalysed by alpha-glucosidase: 122275495, 122275496; beta-fructofuranosidase: 122279997, 122300948, 122281241, 122281266, 122281791, 122303132, 122289607.
* D-Fructose => D-Fructose 6-phosphate. ATP + D-Fructose <=> ADP + D-Fructose 6-phosphate (R00760, EC 2.7.1.1, 2.7.1.4). Catalysed by hexokinase: 122317285, 122304481, 122292353, 122308130, 122293395; fructokinase: 122300166, 122313924, 122302879, 122303180, 122307935.
* D-Fructose + UDP-glucose => Sucrose. UDP-glucose + D-Fructose <=> UDP + Sucrose (R00806, EC 2.4.1.13). Catalysed by sucrose synthase: 122296245, 122299226, 122314839, 122302940, 122304228, 122306732, 122307734.
* Sucrose 6-phosphate => D-Fructose + D-Glucose 6-phosphate. Sucrose 6-phosphate + H2O <=> D-Fructose + D-Glucose 6-phosphate (R03921, EC 3.2.1.26). Catalysed by beta-fructofuranosidase: 122279997, 122300948, 122281241, 122281266, 122281791, 122303132, 122289607.
* 1,3-beta-D-Glucan => D-Glucose. 1,3-beta-D-Glucan + H2O <=> D-Glucose + 1,3-beta-D-Glucan (R00308, EC 3.2.1.39). Catalysed by glucan endo-1,3-beta-glucosidase 1/2/3: 122276589, 122278246, 122313165, 122302903, 122307927; glucan endo-1,3-beta-glucosidase 4: 122292302, 122294267; glucan endo-1,3-beta-glucosidase 5/6: 122298949, 122316680, 122317361, 122318878.
* beta-D-Glucoside => D-Glucose. beta-D-Glucoside + H2O <=> D-Glucose + ROH (R03527, EC 3.2.1.21). Catalysed by beta-glucosidase: 122279255, 122313343, 122313424, 122314318, 122282644, 122289846, 122290120, 122290749, 122290759, 122290760, 122319019, 122291242, 122291545, 122292455, 122292475, 122292501, 122292999, 122293817, 122294212, 122308980; beta-glucosidase: 122294561, 122294562, 122278879, 122279631, 122290764, 122291260, 122291522, 122291539, 122292476, 122292740, 122293211; beta-glucosidase: 122276460, 122297280.

[Other genes on the map]
* 122315114: probable trehalose-phosphate phosphatase
* 122303128: trehalose-phosphate phosphatase
* 122316709: probable trehalose-phosphate phosphatase
* 122309262: probable trehalose-phosphate phosphatase

[Modules complete in this genome]
* Glycogen biosynthesis, glucose-1P => glycogen/starch (M00854)
